# Vesicle trafficking > Golgi-ER retrograde trafficking > vesicle tethering > COG tethering complex > component COG7

Organism: Zostera marina
Source: MapMan bin assignment (PLAZA 5.0)

Genes assigned to this bin (1):
- Zosma06g03710

Identifier: 22.2.3.1.7
Parent bin: Vesicle trafficking > Golgi-ER retrograde trafficking > vesicle tethering > COG tethering complex
